Transport, Inner Membrane in Algoriphagus halophilus DSM 15292
Subsystem of EMBL GEMs Algoriphagus halophilus DSM 15292, a genome-scale metabolic model of Algoriphagus halophilus DSM 15292. It holds 99 reactions and 30 genes.
The model file names no subsystems; reactions are grouped by the subsystem or pathway that their identifiers have in BiGG, VMH, KEGG or MetaCyc, so a group may be only a fragment of its pathway.

1. 1,2 diacylglycerol transport via flipping (periplasm to cytoplasm, n-C14:1)
   1,2-Diacyl-sn-glycerol (ditetradec-7-enoyl, n-C14:1) [periplasm] => 1,2-Diacyl-sn-glycerol (ditetradec-7-enoyl, n-C14:1) [cytosol]

2. 1,2 diacylglycerol transport via flipping (periplasm to cytoplasm, n-C16:1)
   1,2-Diacyl-sn-glycerol (dihexadec-9-enoyl, n-C16:1) [periplasm] => 1,2-Diacyl-sn-glycerol (dihexadec-9-enoyl, n-C16:1) [cytosol]

3. 2-Acyl-sn-glycero-3-phosphoethanolamine (n-C14:1) transporter via facilitated diffusion (periplasm)
   2-Acyl-sn-glycero-3-phosphoethanolamine (n-C14:1) [periplasm] => 2-Acyl-sn-glycero-3-phosphoethanolamine (n-C14:1) [cytosol]

4. 2-Acyl-sn-glycero-3-phosphoethanolamine (n-C16:0) transporter via facilitated diffusion (periplasm)
   2-Acyl-sn-glycero-3-phosphoethanolamine (n-C16:0) [periplasm] => 2-Acyl-sn-glycero-3-phosphoethanolamine (n-C16:0) [cytosol]

5. 2-Acyl-sn-glycero-3-phosphoglycerol (n-C14:0) transporter via facilitated diffusion (periplasm)
   2-Acyl-sn-glycero-3-phosphoglycerol (n-C14:0) [periplasm] => 2-Acyl-sn-glycero-3-phosphoglycerol (n-C14:0) [cytosol]

6. 2-Acyl-sn-glycero-3-phosphoglycerol (n-C16:0) transporter via facilitated diffusion (periplasm)
   2-Acyl-sn-glycero-3-phosphoglycerol (n-C16:0) [periplasm] => 2-Acyl-sn-glycero-3-phosphoglycerol (n-C16:0) [cytosol]

7. 2-Acyl-sn-glycero-3-phosphoglycerol (n-C16:1) transporter via facilitated diffusion (periplasm)
   2-Acyl-sn-glycero-3-phosphoglycerol (n-C16:1) [periplasm] => 2-Acyl-sn-glycero-3-phosphoglycerol (n-C16:1) [cytosol]

8. 2-Acyl-sn-glycero-3-phosphoglycerol (n-C18:0) transporter via facilitated diffusion (periplasm)
   2-Acyl-sn-glycero-3-phosphoglycerol (n-C18:0) [periplasm] => 2-Acyl-sn-glycero-3-phosphoglycerol (n-C18:0) [cytosol]

9. 2-Acyl-sn-glycero-3-phosphoglycerol (n-C18:1) transporter via facilitated diffusion (periplasm)
   2-Acyl-sn-glycero-3-phosphoglycerol (n-C18:1) [periplasm] => 2-Acyl-sn-glycero-3-phosphoglycerol (n-C18:1) [cytosol]

10. H+/Isovalerate symport (periplasm)
   H+ [periplasm] + 3-Methylbutanoic acid [periplasm] => H+ [cytosol] + 3-Methylbutanoic acid [cytosol]
   Genes: WP_074225511.1

11. Na+/Isovalerate symport (periplasm)
   Sodium [periplasm] + 3-Methylbutanoic acid [periplasm] => Sodium [cytosol] + 3-Methylbutanoic acid [cytosol]
   Genes: WP_074225511.1

12. 3OXOADPt LPAREN pp RPAREN
   H+ [periplasm] + 3-Oxoadipate [periplasm] <=> H+ [cytosol] + 3-Oxoadipate [cytosol]

13. 4 hydroxyphenylacetate transport in via proton symport periplasm
   H+ [periplasm] + 4-Hydroxyphenylacetate [periplasm] => H+ [cytosol] + 4-Hydroxyphenylacetate [cytosol]
   Genes: WP_074226347.1

14. 5-Dehydro-D-gluconate transport via proton symport, reversible (periplasm)
   5-Dehydro-D-gluconate [periplasm] + H+ [periplasm] <=> 5-Dehydro-D-gluconate [cytosol] + H+ [cytosol]
   Genes: WP_074226635.1

15. Acetoacetate transport via proton symport  (periplasm)
   Acetoacetate [periplasm] + H+ [periplasm] <=> Acetoacetate [cytosol] + H+ [cytosol]
   Genes: WP_084561021.1

16. Acetate reversible transport via proton symport (periplasm)
   Acetate [periplasm] + H+ [periplasm] <=> Acetate [cytosol] + H+ [cytosol]
   Genes: WP_074225511.1

17. Na+/Acetate symport (periplasm)
   Acetate [periplasm] + Sodium [periplasm] <=> Acetate [cytosol] + Sodium [cytosol]
   Genes: WP_074223023.1 or WP_074225511.1

18. L-arabinose transport via proton symport (periplasm)
   L-Arabinose [periplasm] + H+ [periplasm] <=> L-Arabinose [cytosol] + H+ [cytosol]

19. Arginine/agmatine antiport (periplasm)
   Agmatine [cytosol] + L-Arginine [periplasm] <=> L-Arginine [cytosol] + Agmatine [periplasm]
   Genes: WP_074223187.1

20. Aspartate transport via proton symport (2 H) (periplasm)
   L-Aspartate [periplasm] + 2 H+ [periplasm] => L-Aspartate [cytosol] + 2 H+ [cytosol]

21. Butyrate transport via proton symport, reversible (periplasm)
   Butyrate (n-C4:0) [periplasm] + H+ [periplasm] <=> Butyrate (n-C4:0) [cytosol] + H+ [cytosol]
   Genes: WP_074225511.1 or WP_084561021.1

22. Butyrate transport via sodium symport (periplasm)
   Butyrate (n-C4:0) [periplasm] + Sodium [periplasm] => Butyrate (n-C4:0) [cytosol] + Sodium [cytosol]
   Genes: WP_074225511.1

23. Choline transport via proton symport (periplasm)
   Choline [periplasm] + H+ [periplasm] => Choline [cytosol] + H+ [cytosol]
   Genes: WP_074225858.1

24. CO2 transporter via diffusion (periplasm)
   CO2 [periplasm] <=> CO2 [cytosol]
   Genes: none (spontaneous)

25. L-cysteine export via facilitated transport
   L-Cysteine [cytosol] => L-Cysteine [periplasm]
   Genes: WP_074225378.1

26. D-arabinose transport via proton antiport (periplasm)
   H+ [periplasm] + D Arabinose [cytosol] => H+ [cytosol] + D Arabinose [periplasm]
   Genes: WP_074222945.1

27. Ethanol reversible transport via diffusion (periplasm)
   Ethanol [periplasm] <=> Ethanol [cytosol]
   Genes: none (spontaneous)

28. Fatty-acid--CoA ligase (isobutanoate transport via vectoral Co-A coupling)
   ATP [cytosol] + CoA [cytosol] + H+ [periplasm] + Isobutyrate [periplasm] => AMP [cytosol] + H+ [cytosol] + Diphosphate [cytosol] + Isobutyryl-CoA [cytosol]
   Genes: WP_074224046.1

29. Fatty-acid--CoA ligase (butanoate transport via vectoral Co-A coupling)
   ATP [cytosol] + CoA [cytosol] + Butyrate (n-C4:0) [periplasm] + H+ [periplasm] => AMP [cytosol] + Butanoyl-CoA [cytosol] + H+ [cytosol] + Diphosphate [cytosol]
   Genes: WP_074224046.1

30. Fatty-acid--CoA ligase (isovalerate transport via vectoral Co-A coupling)
   ATP [cytosol] + CoA [cytosol] + H+ [periplasm] + 3-Methylbutanoic acid [periplasm] => AMP [cytosol] + H+ [cytosol] + Diphosphate [cytosol] + Isovaleryl-CoA [cytosol]
   Genes: WP_074224046.1

31. Formaldehyde transport via diffusion (periplasm)
   Formaldehyde [periplasm] <=> Formaldehyde [cytosol]
   Genes: none (spontaneous)

32. Iron (III) transport via ABC system (GTP) (periplasm)
   GTP [cytosol] + H2O [cytosol] + Fe3+ [periplasm] => Fe3+ [cytosol] + GDP [cytosol] + H+ [cytosol] + Phosphate [cytosol]
   Genes: WP_074225454.1

33. Enterochelin transport (secretion)
   Enterochelin [cytosol] + H+ [periplasm] => H+ [cytosol] + Enterochelin [periplasm]
   Genes: WP_074224857.1

34. L-fucose transport via proton symport (periplasm)
   L-Fucose [periplasm] + H+ [periplasm] <=> L-Fucose [cytosol] + H+ [cytosol]
   Genes: WP_074223615.1

35. Sn-glycerol-3-phosphoglycerol transport via ABC system (periplasm)
   ATP [cytosol] + H2O [cytosol] + Glycerophosphoglycerol [periplasm] => ADP [cytosol] + Glycerophosphoglycerol [cytosol] + H+ [cytosol] + Phosphate [cytosol]

36. D-galacturonate transport via proton symport, reversible (periplasm)
   D-Galacturonate [periplasm] + H+ [periplasm] <=> D-Galacturonate [cytosol] + H+ [cytosol]

37. D-gluconate transport via proton symport, reversible (periplasm)
   D-Gluconate [periplasm] + H+ [periplasm] <=> D-Gluconate [cytosol] + H+ [cytosol]
   Genes: WP_074223197.1 or WP_074226635.1

38. D-glucuronate transport via proton symport, reversible (periplasm)
   D-Glucuronate [periplasm] + H+ [periplasm] <=> D-Glucuronate [cytosol] + H+ [cytosol]

39. Glycerol-3-phosphate : phosphate antiporter (periplasm)
   Phosphate [cytosol] + Glycerol 3-phosphate [periplasm] => Glycerol 3-phosphate [cytosol] + Phosphate [periplasm]

40. Glycolate transport via proton symport, reversible (periplasm)
   Glycolate [periplasm] + H+ [periplasm] <=> Glycolate [cytosol] + H+ [cytosol]

41. Glycolate transport via sodium symport (periplasm)
   Glycolate [periplasm] + Sodium [periplasm] => Glycolate [cytosol] + Sodium [cytosol]
   Genes: WP_074223023.1

42. Glycerol transport via channel (periplasm)
   Glycerol [cytosol] <=> Glycerol [periplasm]
   Genes: none (spontaneous)

43. Glutathione export via ABC system (cytoplasm to periplasm)
   ATP [cytosol] + Reduced glutathione [cytosol] + H2O [cytosol] => ADP [cytosol] + H+ [cytosol] + Phosphate [cytosol] + Reduced glutathione [periplasm]
   Genes: WP_074224709.1

44. Guanine transport via diffusion (periplasm)
   Guanine [periplasm] <=> Guanine [cytosol]

45. H2O transport via diffusion (periplasm)
   H2O [periplasm] <=> H2O [cytosol]
   Genes: WP_074225972.1 (can also be spontaneous)

46. Hydrogen transport diffusion (periplasm)
   H2 [periplasm] <=> H2 [cytosol]
   Genes: none (spontaneous)

47. Hexanoate transport via proton symport, reversible (periplasm)
   H+ [periplasm] + Hexanoate (n-C6:0) [periplasm] <=> H+ [cytosol] + Hexanoate (n-C6:0) [cytosol]
   Genes: WP_084561021.1

48. Hypoxanthine transport (periplasm)
   Hypoxanthine [periplasm] <=> Hypoxanthine [cytosol]

49. L-idonate transport via proton symport, reversible (periplasm), EC 3.6.3
   H+ [periplasm] + L-Idonate [periplasm] <=> H+ [cytosol] + L-Idonate [cytosol]
   Genes: WP_074226635.1

50. L-isoleucine transport via ABC system (periplasm)
   ATP [cytosol] + H2O [cytosol] + L-Isoleucine [periplasm] => ADP [cytosol] + H+ [cytosol] + L-Isoleucine [cytosol] + Phosphate [cytosol]

51. L-isoleucine reversible transport via proton symport (periplasm)
   H+ [periplasm] + L-Isoleucine [periplasm] <=> H+ [cytosol] + L-Isoleucine [cytosol]

52. Na+/myo-inositol symporter (periplasm)
   Myo-Inositol [periplasm] + Sodium [periplasm] => Myo-Inositol [cytosol] + Sodium [cytosol]
   Genes: WP_074223138.1

53. KDO(2)-lipid IV A transport via ABC system (periplasm)
   ATP [cytosol] + H2O [cytosol] + KDO(2)-lipid IV(A) [cytosol] => ADP [cytosol] + H+ [cytosol] + Phosphate [cytosol] + KDO(2)-lipid IV(A) [periplasm]
   Genes: WP_074226213.1

54. Methanol reversible transport via diffusion (periplasm)
   Methanol [periplasm] <=> Methanol [cytosol]
   Genes: none (spontaneous)

55. NMN permease (periplasm)
   NMN [periplasm] => NMN [cytosol]
   Genes: WP_074225776.1

56. Nitrate transport in via proton symport (periplasm)
   H+ [periplasm] + Nitrate [periplasm] => H+ [cytosol] + Nitrate [cytosol]

57. Oxalate:Formate antiporter (periplasm)
   Formate [cytosol] + Oxalate [periplasm] <=> Oxalate [cytosol] + Formate [periplasm]

58. Phosphatidate transport via ABC system (n-C12:0, periplasm)
   ATP [cytosol] + H2O [cytosol] + 1,2-didodecanoyl-sn-glycerol 3-phosphate [cytosol] => ADP [cytosol] + H+ [cytosol] + Phosphate [cytosol] + 1,2-didodecanoyl-sn-glycerol 3-phosphate [periplasm]
   Genes: WP_074226201.1 or WP_074226213.1

59. Phosphatidate transport via ABC system (n-C14:0, periplasm)
   ATP [cytosol] + H2O [cytosol] + 1,2-ditetradecanoyl-sn-glycerol 3-phosphate [cytosol] => ADP [cytosol] + H+ [cytosol] + Phosphate [cytosol] + 1,2-ditetradecanoyl-sn-glycerol 3-phosphate [periplasm]
   Genes: WP_074226201.1 or WP_074226213.1

60. Phosphatidate transport via ABC system (n-C14:1, periplasm)
   ATP [cytosol] + H2O [cytosol] + 1,2-ditetradec-7-enoyl-sn-glycerol 3-phosphate [cytosol] => ADP [cytosol] + H+ [cytosol] + Phosphate [cytosol] + 1,2-ditetradec-7-enoyl-sn-glycerol 3-phosphate [periplasm]
   Genes: WP_074226201.1 or WP_074226213.1

61. Phosphatidate transport via ABC system (n-C16:0, periplasm)
   ATP [cytosol] + H2O [cytosol] + 1,2-dihexadecanoyl-sn-glycerol 3-phosphate [cytosol] => ADP [cytosol] + H+ [cytosol] + Phosphate [cytosol] + 1,2-dihexadecanoyl-sn-glycerol 3-phosphate [periplasm]
   Genes: WP_074226201.1 or WP_074226213.1

62. Phosphatidate transport via ABC system (n-C16:1, periplasm)
   ATP [cytosol] + H2O [cytosol] + 1,2-dihexadec-9-enoyl-sn-glycerol 3-phosphate [cytosol] => ADP [cytosol] + H+ [cytosol] + Phosphate [cytosol] + 1,2-dihexadec-9-enoyl-sn-glycerol 3-phosphate [periplasm]
   Genes: WP_074226201.1 or WP_074226213.1

63. Phosphatidate transport via ABC system (n-C18:0, periplasm)
   ATP [cytosol] + H2O [cytosol] + 1,2-dioctadecanoyl-sn-glycerol 3-phosphate [cytosol] => ADP [cytosol] + H+ [cytosol] + Phosphate [cytosol] + 1,2-dioctadecanoyl-sn-glycerol 3-phosphate [periplasm]
   Genes: WP_074226201.1 or WP_074226213.1

64. Phosphatidate transport via ABC system (n-C18:1, periplasm)
   ATP [cytosol] + H2O [cytosol] + 1,2-dioctadec-11-enoyl-sn-glycerol 3-phosphate [cytosol] => ADP [cytosol] + H+ [cytosol] + Phosphate [cytosol] + 1,2-dioctadec-11-enoyl-sn-glycerol 3-phosphate [periplasm]
   Genes: WP_074226201.1 or WP_074226213.1

65. Phenylacetic acid transport via sodium symport MSF
   Sodium [periplasm] + Phenylacetic acid [periplasm] <=> Sodium [cytosol] + Phenylacetic acid [cytosol]

66. Phosphatidylethanolamine transport via ABC system (n-C12:0, periplasm)
   ATP [cytosol] + H2O [cytosol] + Phosphatidylethanolamine (didodecanoyl, n-C12:0) [cytosol] => ADP [cytosol] + H+ [cytosol] + Phosphate [cytosol] + Phosphatidylethanolamine (didodecanoyl, n-C12:0) [periplasm]
   Genes: WP_074226201.1 or WP_074226213.1

67. Phosphatidylethanolamine transport via ABC system (n-C14:0, periplasm)
   ATP [cytosol] + H2O [cytosol] + Phosphatidylethanolamine (ditetradecanoyl, n-C14:0) [cytosol] => ADP [cytosol] + H+ [cytosol] + Phosphate [cytosol] + Phosphatidylethanolamine (ditetradecanoyl, n-C14:0) [periplasm]
   Genes: WP_074226201.1 or WP_074226213.1

68. Phosphatidylethanolamine transport via ABC system (n-C14:1, periplasm)
   ATP [cytosol] + H2O [cytosol] + Phosphatidylethanolamine (ditetradec-7-enoyl, n-C14:1) [cytosol] => ADP [cytosol] + H+ [cytosol] + Phosphate [cytosol] + Phosphatidylethanolamine (ditetradec-7-enoyl, n-C14:1) [periplasm]
   Genes: WP_074226201.1 or WP_074226213.1

69. Phosphatidylethanolamine transport via ABC system (n-C16:0, periplasm)
   ATP [cytosol] + H2O [cytosol] + Phosphatidylethanolamine (dihexadecanoyl, n-C16:0) [cytosol] => ADP [cytosol] + H+ [cytosol] + Phosphate [cytosol] + Phosphatidylethanolamine (dihexadecanoyl, n-C16:0) [periplasm]
   Genes: WP_074226201.1 or WP_074226213.1

70. Phosphatidylethanolamine transport via ABC system (n-C16:1, periplasm)
   ATP [cytosol] + H2O [cytosol] + Phosphatidylethanolamine (dihexadec-9enoyl, n-C16:1) [cytosol] => ADP [cytosol] + H+ [cytosol] + Phosphate [cytosol] + Phosphatidylethanolamine (dihexadec-9enoyl, n-C16:1) [periplasm]
   Genes: WP_074226201.1 or WP_074226213.1

71. Phosphatidylethanolamine transport via ABC system (n-C18:0, periplasm)
   ATP [cytosol] + H2O [cytosol] + Phosphatidylethanolamine (dioctadecanoyl, n-C18:0) [cytosol] => ADP [cytosol] + H+ [cytosol] + Phosphate [cytosol] + Phosphatidylethanolamine (dioctadecanoyl, n-C18:0) [periplasm]
   Genes: WP_074226201.1 or WP_074226213.1

72. Phosphatidylethanolamine transport via ABC system (n-C18:1, periplasm)
   ATP [cytosol] + H2O [cytosol] + Phosphatidylethanolamine (dioctadec-11-enoyl, n-C18:1) [cytosol] => ADP [cytosol] + H+ [cytosol] + Phosphate [cytosol] + Phosphatidylethanolamine (dioctadec-11-enoyl, n-C18:1) [periplasm]
   Genes: WP_074226201.1 or WP_074226213.1

73. Phosphatidylglycerol transport via ABC system (n-C12:0, periplasm)
   ATP [cytosol] + H2O [cytosol] + Phosphatidylglycerol (didodecanoyl, n-C12:0) [cytosol] => ADP [cytosol] + H+ [cytosol] + Phosphate [cytosol] + Phosphatidylglycerol (didodecanoyl, n-C12:0) [periplasm]
   Genes: WP_074226201.1 or WP_074226213.1

74. Phosphatidylglycerol transport via ABC system (n-C14:0, periplasm)
   ATP [cytosol] + H2O [cytosol] + Phosphatidylglycerol (ditetradecanoyl, n-C14:0) [cytosol] => ADP [cytosol] + H+ [cytosol] + Phosphate [cytosol] + Phosphatidylglycerol (ditetradecanoyl, n-C14:0) [periplasm]
   Genes: WP_074226201.1 or WP_074226213.1

75. Phosphatidylglycerol transport via ABC system (n-C14:1, periplasm)
   ATP [cytosol] + H2O [cytosol] + Phosphatidylglycerol (ditetradec-7-enoyl, n-C14:1) [cytosol] => ADP [cytosol] + H+ [cytosol] + Phosphate [cytosol] + Phosphatidylglycerol (ditetradec-7-enoyl, n-C14:1) [periplasm]
   Genes: WP_074226201.1 or WP_074226213.1

76. Phosphatidylglycerol transport via ABC system (n-C16:0, periplasm)
   ATP [cytosol] + H2O [cytosol] + Phosphatidylglycerol (dihexadecanoyl, n-C16:0) [cytosol] => ADP [cytosol] + H+ [cytosol] + Phosphate [cytosol] + Phosphatidylglycerol (dihexadecanoyl, n-C16:0) [periplasm]
   Genes: WP_074226201.1 or WP_074226213.1

77. Phosphatidylglycerol transport via ABC system (n-C16:1, periplasm)
   ATP [cytosol] + H2O [cytosol] + Phosphatidylglycerol (dihexadec-9-enoyl, n-C16:1) [cytosol] => ADP [cytosol] + H+ [cytosol] + Phosphate [cytosol] + Phosphatidylglycerol (dihexadec-9-enoyl, n-C16:1) [periplasm]
   Genes: WP_074226201.1 or WP_074226213.1

78. Phosphatidylglycerol transport via ABC system (n-C18:0, periplasm)
   ATP [cytosol] + H2O [cytosol] + Phosphatidylglycerol (dioctadecanoyl, n-C18:0) [cytosol] => ADP [cytosol] + H+ [cytosol] + Phosphate [cytosol] + Phosphatidylglycerol (dioctadecanoyl, n-C18:0) [periplasm]
   Genes: WP_074226201.1 or WP_074226213.1

79. Phosphatidylglycerol transport via ABC system (n-C18:1, periplasm)
   ATP [cytosol] + H2O [cytosol] + Phosphatidylglycerol (dioctadec-11-enoyl, n-C18:1) [cytosol] => ADP [cytosol] + H+ [cytosol] + Phosphate [cytosol] + Phosphatidylglycerol (dioctadec-11-enoyl, n-C18:1) [periplasm]
   Genes: WP_074226201.1 or WP_074226213.1

80. Inorganic diphosphatase (one proton translocation) (periplasm), EC 3.6.1.1
   H2O [cytosol] + Diphosphate [cytosol] => 2 Phosphate [cytosol] + H+ [periplasm]
   Genes: WP_074224927.1

81. H+/Propionate symporter (periplasm)
   H+ [periplasm] + Propionate (n-C3:0) [periplasm] => H+ [cytosol] + Propionate (n-C3:0) [cytosol]
   Genes: WP_074225511.1

82. Na+/Propionate symporter (periplasm)
   Sodium [periplasm] + Propionate (n-C3:0) [periplasm] => Sodium [cytosol] + Propionate (n-C3:0) [cytosol]
   Genes: WP_074225511.1 or WP_074225724.1

83. Putrescine transport via ABC system (periplasm), EC 3.6.3.31
   ATP [cytosol] + H2O [cytosol] + Putrescine [periplasm] => ADP [cytosol] + H+ [cytosol] + Phosphate [cytosol] + Putrescine [cytosol]
   Genes: WP_074226481.1

84. Pyruvate reversible transport via proton symport (periplasm)
   H+ [periplasm] + Pyruvate [periplasm] <=> H+ [cytosol] + Pyruvate [cytosol]
   Genes: WP_074225511.1

85. Pyruvate transport via sodium symport
   Sodium [periplasm] + Pyruvate [periplasm] => Sodium [cytosol] + Pyruvate [cytosol]
   Genes: WP_074225511.1

86. L-serine via sodium symport (periplasm)
   Sodium [periplasm] + L-Serine [periplasm] => Sodium [cytosol] + L-Serine [cytosol]
   Genes: WP_074223224.1

87. Taurine transport via ABC system (periplasm), EC 3.6.3.36
   ATP [cytosol] + H2O [cytosol] + Taurine [periplasm] => ADP [cytosol] + H+ [cytosol] + Phosphate [cytosol] + Taurine [cytosol]

88. L-threonine reversible transport via proton symport (periplasm)
   H+ [periplasm] + L-Threonine [periplasm] <=> H+ [cytosol] + L-Threonine [cytosol]

89. L-threonine  via sodium symport (periplasm)
   Sodium [periplasm] + L-Threonine [periplasm] => Sodium [cytosol] + L-Threonine [cytosol]
   Genes: WP_074223224.1

90. Toluene transport via diffusion
   Toluene [periplasm] <=> Toluene [cytosol]

91. L-valine reversible transport via proton symport (periplasm)
   H+ [periplasm] + L-Valine [periplasm] <=> H+ [cytosol] + L-Valine [cytosol]

92. D-xylose transport in via proton symport (periplasm)
   H+ [periplasm] + D-Xylose [periplasm] => H+ [cytosol] + D-Xylose [cytosol]
   Genes: WP_074224382.1

93. Cadmium (Cd+2) transport out via proton antiport (periplasm)
   Cadmium [cytosol] + H+ [periplasm] + Potassium [periplasm] => H+ [cytosol] + Potassium [cytosol] + Cadmium [periplasm]
   Genes: WP_074223186.1 and WP_074224407.1 and WP_074224408.1 and WP_084560895.1

94. Ammonium transport out via K+ antiport (periplasm)
   Potassium [cytosol] + Ammonium [periplasm] => Ammonium [cytosol] + Potassium [periplasm]
   Genes: WP_074225052.1

95. Cobalt transport out via proton antiporter (periplasm)
   Co2+ [cytosol] + H+ [periplasm] + Potassium [periplasm] => H+ [cytosol] + Potassium [cytosol] + Co2+ [periplasm]
   Genes: WP_074223186.1 and WP_074224407.1 and WP_074224408.1 and WP_084560895.1

96. Iron(II) transport out via antiport (periplasm)
   Fe2+ [cytosol] + H+ [periplasm] + Potassium [periplasm] => H+ [cytosol] + Potassium [cytosol] + Fe2+ [periplasm]
   Genes: WP_074223186.1 and WP_074224407.1 and WP_074224408.1 and WP_084560895.1

97. Iron (II) transport via ABC system (GTP) (periplasm)
   GTP [cytosol] + H2O [cytosol] + Fe2+ [periplasm] => Fe2+ [cytosol] + GDP [cytosol] + H+ [cytosol] + Phosphate [cytosol]
   Genes: WP_074225454.1

98. Nickel transport out via antiport (periplasm)
   Nickel [cytosol] + H+ [periplasm] + Potassium [periplasm] => H+ [cytosol] + Potassium [cytosol] + Nickel [periplasm]
   Genes: WP_074223186.1 and WP_074224407.1 and WP_074224408.1 and WP_084560895.1

99. Zinc transport out via antiport (periplasm)
   Zinc [cytosol] + H+ [periplasm] + Potassium [periplasm] => H+ [cytosol] + Potassium [cytosol] + Zinc [periplasm]
   Genes: WP_074223186.1 and WP_074224407.1 and WP_074224408.1 and WP_084560895.1

Genes: WP_074225511.1, WP_074226347.1, WP_074226635.1, WP_084561021.1, WP_074223023.1, WP_074223187.1, WP_074223186.1, WP_074224407.1, WP_074224408.1, WP_084560895.1, WP_074225858.1, WP_074225378.1, WP_074222945.1, WP_074224046.1, WP_074225454.1, WP_074224857.1, WP_074223615.1, WP_074223197.1, WP_074224709.1, WP_074225972.1, WP_074223138.1, WP_074226213.1, WP_074225052.1, WP_074225776.1, WP_074226201.1, WP_074224927.1, WP_074225724.1, WP_074226481.1, WP_074223224.1, WP_074224382.1